L-arabinan degradation in Aulographum hederae CBS 113979

Class: Glycan metabolism. Proteins placed by automatic annotation (unreviewed entries).

Other members. Genes: K402DRAFT_407579 (A0A6G1GP94), K402DRAFT_69315 (A0A6G1HEV1), K402DRAFT_450575 (A0A6G1HEV7)
